EMBL GEMs Halomonas elongata HEK1: Arginine and proline metabolism
Organism: Halomonas elongata HEK1
34 reactions and 33 genes.
The model file names no subsystems; reactions are grouped by the subsystem or pathway that their identifiers have in BiGG, VMH, KEGG or MetaCyc, so a group may be only a fragment of its pathway.

reaction | equation | compartment | EC | gene rule | PMID
ACODA: Acetylornithine deacetylase | N2-Acetyl-L-ornithine + H2O => Acetate + Ornithine | cytosol | 3.5.1.16 | WP_065241292.1 | -
OCBT: Ornithine carbamoyltransferase | Carbamoyl phosphate + Ornithine <=> L-Citrulline + H+ + Phosphate | cytosol | 2.1.3.3 | WP_013332502.1 or WP_065240544.1 | -
ARGSS: Argininosuccinate synthase | L-Aspartate + ATP + L-Citrulline => AMP + N(omega)-(L-Arginino)succinate + H+ + Diphosphate | cytosol | 6.3.4.5 | WP_013332499.1 | -
ARGSL: Argininosuccinate lyase | N(omega)-(L-Arginino)succinate <=> L-Arginine + Fumarate | cytosol | 4.3.2.1 | - | -
ARUH: L Arginine pyruvate transaminase | L-Arginine + Pyruvate <=> L-Alanine + 2-Oxoarginine | cytosol | 2.6.1.84 | WP_065240504.1 | -
OARGDC: Oxoarginine decarboxylase | H+ + 2-Oxoarginine => CO2 + 4-Guanidinobutanal | cytosol | 4.1.1.75 | WP_065240506.1 | -
GDBTALDH: 4 Guanidinobutanoate | H2O + NAD+ + 4-Guanidinobutanal => 2 H+ + NADH + 4 Guanidinobutanoate | cytosol | 1.2.1.54 | WP_065242002.1 | -
GUDBUTNAH: 4-Guanidinobutanoate amidinohydrolase | H2O + 4 Guanidinobutanoate => 4-Aminobutanoate + Urea | cytosol | 3.5.3.7 | - | -
ABTA: 4-aminobutyrate transaminase | 4-Aminobutanoate + 2-Oxoglutarate => L-Glutamate + Succinic semialdehyde | cytosol | 2.6.1.19 | WP_013332838.1 or WP_065241897.1 | -
ACGS: N-acetylglutamate synthase | Acetyl-CoA + L-Glutamate => N-Acetyl-L-glutamate + CoA + H+ | cytosol | 2.3.1.1 | WP_013331373.1 or WP_065240847.1 | -
ACGK: Acetylglutamate kinase | N-Acetyl-L-glutamate + ATP => N-Acetyl-L-glutamyl 5-phosphate + ADP | cytosol | 2.7.2.8 | WP_065241572.1 | -
AGPR: N-acetyl-g-glutamyl-phosphate reductase | N-Acetyl-L-glutamate 5-semialdehyde + NADP+ + Phosphate <=> N-Acetyl-L-glutamyl 5-phosphate + H+ + NADPH | cytosol | 1.2.1.38 | WP_013334214.1 | -
GLU5K: Glutamate 5-kinase | ATP + L-Glutamate => ADP + L-Glutamate 5-phosphate | cytosol | 2.7.2.11 | - | -
G5SD: Glutamate-5-semialdehyde dehydrogenase | L-Glutamate 5-phosphate + H+ + NADPH => L-Glutamate 5-semialdehyde + NADP+ + Phosphate | cytosol | 1.2.1.41 | WP_013331949.1 | -
G5SADs: L-glutamate 5-semialdehyde dehydratase (spontaneous) | L-Glutamate 5-semialdehyde => 1-Pyrroline-5-carboxylate + H+ + H2O | cytosol | - | none (spontaneous) | -
P5CD: 1-pyrroline-5-carboxylate dehydrogenase | 1-Pyrroline-5-carboxylate + 2 H2O + NAD+ => L-Glutamate + H+ + NADH | cytosol | 1.5.1.12 | WP_065241006.1 | -
P5CR: Pyrroline-5-carboxylate reductase | 1-Pyrroline-5-carboxylate + 2 H+ + NADPH => NADP+ + L-Proline | cytosol | 1.5.1.2 | WP_013333869.1 | -
PROD2: Proline dehydrogenase | FAD + L-Proline => 1-Pyrroline-5-carboxylate + FADH2 + H+ | cytosol | 1.5.99.8 | WP_065241006.1 | -
SSALx: Succinate-semialdehyde dehydrogenase (NAD) | H2O + NAD+ + Succinic semialdehyde => 2 H+ + NADH + Succinate | cytosol | 1.2.1.24 | WP_065241017.1 or WP_082995149.1 | -
SSALy: Succinate-semialdehyde dehydrogenase (NADP) | H2O + NADP+ + Succinic semialdehyde => 2 H+ + NADPH + Succinate | cytosol | 1.2.1.79 | WP_065241017.1 or WP_082995149.1 | -
AST: Arginine succinyltransferase | L-Arginine + Succinyl-CoA => CoA + H+ + N2-Succinyl-L-arginine | cytosol | 2.3.1.109 | WP_013331171.1 or WP_013331172.1 | -
SADH: Succinylarginine dihydrolase | 2 H+ + 2 H2O + N2-Succinyl-L-arginine => CO2 + 2 Ammonium + N2-Succinyl-L-ornithine | cytosol | 3.5.3.23 | WP_065241087.1 | -
SOTA: Succinylornithine transaminase | 2-Oxoglutarate + N2-Succinyl-L-ornithine => L-Glutamate + N2-Succinyl-L-glutamate 5-semialdehyde | cytosol | 2.6.1.81 | - | -
SGSAD: Succinylglutamic semialdehyde dehydrogenase | H2O + NAD+ + N2-Succinyl-L-glutamate 5-semialdehyde => 2 H+ + NADH + N2-Succinyl-L-glutamate | cytosol | 1.2.1.71 | WP_013331173.1 | -
SGDS: Succinylglutamate desuccinylase | H2O + N2-Succinyl-L-glutamate => L-Glutamate + Succinate | cytosol | 3.5.1.96 | WP_065241011.1 | -
ORNCD: Ornithine cyclodeaminase | Ornithine => Ammonium + L-Proline | cytosol | 4.3.1.12 | WP_065241518.1 | -
ADMDC: Adenosylmethionine decarboxylase | S-Adenosyl-L-methionine + H+ => S-Adenosylmethioninamine + CO2 | cytosol | 4.1.1.50 | WP_041602618.1 | -
SPMS: Spermidine synthase | S-Adenosylmethioninamine + Putrescine => 5-Methylthioadenosine + H+ + Spermidine | cytosol | 2.5.1.16 | WP_065242020.1 | -
MTAN: Methylthioadenosine nucleosidase | 5-Methylthioadenosine + H2O => 5-Methylthio-D-ribose + Adenine | cytosol | 3.2.2.9 | WP_013332097.1 or WP_065241046.1 | -
AMPTASEPG: Aminopeptidase (pro-gly) | H2O + L-Prolinylglycine => Glycine + L-Proline | cytosol | - | WP_013331113.1 or WP_065241440.1 or WP_065241649.1 | -
CBPS: Carbamoyl-phosphate synthase (glutamine-hydrolysing) | 2 ATP + L-Glutamine + H2O + Bicarbonate => 2 ADP + Carbamoyl phosphate + L-Glutamate + 2 H+ + Phosphate | cytosol | 6.3.5.5 | WP_065241164.1 | -
NACODA: N-acetylornithine deacetylase | N-Acetyl-L-glutamate 5-semialdehyde + H2O => Acetate + L-Glutamate 5-semialdehyde | cytosol | - | WP_065241292.1 | -
PTRCTA: Putrescine Transaminase | 2-Oxoglutarate + Putrescine => 4-Aminobutanal + L-Glutamate | cytosol | 2.6.1.82 | - | -
ABUTD: Aminobutyraldehyde dehydrogenase | 4-Aminobutanal + H2O + NAD+ => 4-Aminobutanoate + 2 H+ + NADH | cytosol | 1.2.1.3 | WP_065240501.1 or WP_065241006.1 | -

Genes: WP_013332838.1, WP_065241897.1, WP_065240501.1, WP_065241006.1, WP_065241572.1, WP_013331373.1, WP_065240847.1, WP_065241292.1, WP_041602618.1, WP_013334214.1, WP_013331113.1, WP_065241440.1, WP_065241649.1, WP_013332499.1, WP_065240504.1, WP_013331171.1, WP_013331172.1, WP_065241164.1, WP_013331949.1, WP_065242002.1, WP_013332097.1, WP_065241046.1, WP_065240506.1, WP_013332502.1, WP_065240544.1, WP_065241518.1, WP_013333869.1, WP_065241087.1, WP_065241011.1, WP_013331173.1, WP_065242020.1, WP_065241017.1, WP_082995149.1